Sphingolipid metabolism - Corallococcus macrosporus HW-1
KEGG pathway mfu00600
Organism: Corallococcus macrosporus HW-1 (Prokaryotes > Bacteria > Myxococcota > Corallococcus)
The steps and any description are KEGG's general ones. This genome's genes are matched to them by orthology.
Class: Metabolism > Lipid metabolism

[Reactions]
  N-Acylsphingosine => Sphingosine. N-Acylsphingosine + H2O <=> Fatty acid + Sphingosine (R01494, EC 3.5.1.23). Catalysed by neutral ceramidase: LILAB_05765.
  N-Acylsphingosine => Glucosylceramide. UDP-glucose + N-Acylsphingosine <=> UDP + Glucosylceramide (R01497, EC 2.4.1.80). Catalysed by ceramide glucosyltransferase: LILAB_31910, LILAB_04215.
  Sphingosine 1-phosphate => Ethanolamine phosphate. Sphingosine 1-phosphate <=> Ethanolamine phosphate + Hexadecenal (R06516, EC 4.1.2.27). Catalysed by sphinganine-1-phosphate aldolase: LILAB_22125, LILAB_33085.
  Dihydroceramide => Sphinganine. Dihydroceramide + H2O <=> Fatty acid + Sphinganine (R06518, EC 3.5.1.23). Catalysed by neutral ceramidase: LILAB_05765.
  Sphinganine 1-phosphate => Ethanolamine phosphate. Sphinganine 1-phosphate <=> Ethanolamine phosphate + Hexadecanal (R02464, EC 4.1.2.27). Catalysed by sphinganine-1-phosphate aldolase: LILAB_22125, LILAB_33085.
  Phytoceramide => Phytosphingosine. Phytoceramide + H2O <=> Fatty acid + Phytosphingosine (R06528, EC 3.5.1.23). Catalysed by neutral ceramidase: LILAB_05765.
  Lactosylceramide => Glucosylceramide. Lactosylceramide + H2O <=> Glucosylceramide + D-Galactose (R03355, EC 3.2.1.23). Catalysed by beta-galactosidase: LILAB_13730.
